A KEGG organism pathway
Organism: Caldichromatium japonicum (Prokaryotes > Bacteria > other Gammaproteobacteria > Caldichromatium)
Projected from a reference pathway through KEGG orthologs, so not all of it need apply to this organism.

[Reaction sequence 1]
1. Pyruvate => (R)-2-Methylmalate. Acetyl-CoA + Pyruvate + H2O <=> (R)-2-Methylmalate + CoA (R07399, EC 2.3.3.21). Catalysed by (R)-citramalate synthase: GWK36_14150.
2. (R)-2-Methylmalate <=> 2-Methylmaleate. (R)-2-Methylmalate <=> 2-Methylmaleate + H2O (R03896, EC 4.2.1.35). Catalysed by 3-isopropylmalate/(R)-2-methylmalate dehydratase large subunit: leuC (GWK36_01120); 3-isopropylmalate/(R)-2-methylmalate dehydratase small subunit: leuD (GWK36_01125).
3. 2-Methylmaleate <=> D-erythro-3-Methylmalate. 2-Methylmaleate + H2O <=> D-erythro-3-Methylmalate (R03898, EC 4.2.1.35). Catalysed by 3-isopropylmalate/(R)-2-methylmalate dehydratase large subunit: leuC; 3-isopropylmalate/(R)-2-methylmalate dehydratase small subunit: leuD.
4. D-erythro-3-Methylmalate <=> 2-Oxobutanoate. 2-Oxobutanoate + CO2 + NADH + H+ <=> D-erythro-3-Methylmalate + NAD+ (R00994, EC 1.1.1.85). Catalysed by 3-isopropylmalate dehydrogenase: leuB (GWK36_01130).

[Further reactions]
  Pyruvate => (S)-2-Acetolactate. (S)-2-Acetolactate + CO2 <=> 2 Pyruvate (R00226, EC 2.2.1.6). Catalysed by acetolactate synthase I/II/III large subunit: ilvB (GWK36_12995), ilvB (GWK36_05690); acetolactate synthase I/III small subunit: ilvN (GWK36_05695).
  Itaconate <=> Itaconyl-CoA. ATP + Itaconate + CoA <=> ADP + Orthophosphate + Itaconyl-CoA (R02404, EC 6.2.1.5). Catalysed by succinyl-CoA synthetase alpha subunit: sucD (GWK36_02205); succinyl-CoA synthetase beta subunit: sucC (GWK36_02200).

The pathway described above: C5-Branched dibasic acid metabolism - Caldichromatium japonicum
KEGG pathway cjap00660
Class: Metabolism > Carbohydrate metabolism

[Modules complete in this genome]
  Isoleucine biosynthesis, pyruvate => 2-oxobutanoate (M00535)
